Organism: Rattus norvegicus (translated from human by orthology)
Evidence: text mining, prediction, high-throughput screens or automatic expansion of pathway diagrams; not curated as such by hand

Text-mined or predicted regulation:
A6KC47 represses transcription of [this gene product] [GEREDB; PMID 19008907]
Transcription factors without a cited paper, each regulates transcription of [this gene product]: A0A8I5ZMQ8, Ets1, Fos, Foxa1, Gata3, Tfap2c [PAZAR, DoRothEA confidence D]; Cebpz [ReMap, DoRothEA confidence D]

Target: Atp6ap2
Identifier: Q6AXS4
Protein name: Renin receptor